Organism: Siccibacter turicensis. Proteins placed by automatic annotation (unreviewed entries).

Member: preQ1 synthase (EC 1.7.1.13). Genes: queF (C7G83_04730, A0A2P8VNL4)
  7-aminomethyl-7-carbaguanine + 2 NADP(+) = 7-cyano-7-carbaguanine + 2 NADPH + 3 H(+) [RHEA:13409]
Member: tRNA-guanosine(34) preQ1 transglycosylase (EC 2.4.2.29). Genes: tgt (C7G83_00470, A0A2P8VNX3)
  7-aminomethyl-7-carbaguanine + guanosine(34) in tRNA = 7-aminomethyl-7-carbaguanosine(34) in tRNA + guanine [RHEA:24104]
Member: S-adenosylmethionine:tRNA ribosyltransferase-isomerase (EC 2.4.99.17). Genes: queA (C7G83_00465, A0A2P8VP18)
  7-aminomethyl-7-carbaguanosine(34) in tRNA + S-adenosyl-L-methionine = epoxyqueuosine(34) in tRNA + adenine + L-methionine + 2 H(+) [RHEA:32155]
Member: epoxyqueuosine reductase (EC 1.17.99.6). Genes: queH (C7G83_16765, A0A2P8VGJ0), queG (C7G83_06505, A0A2P8VNI6)
  epoxyqueuosine(34) in tRNA + AH2 = queuosine(34) in tRNA + A + H2O [RHEA:32159]

Pathway: tRNA-queuosine biosynthesis (trna modification) in Siccibacter turicensis.
